Organism: Actinidia chinensis
Source: MapMan bin assignment (PLAZA 5.0)

Genes assigned to this bin (1):
- Actinidia11849

MapMan bin: Coenzyme metabolism > iron-sulfur cluster assembly machinery > plastidial SUF system > assembly phase > SUF-BCD scaffold complex > component SUF-B
Identifier: 7.11.1.1.1.1
Parent bin: Coenzyme metabolism > iron-sulfur cluster assembly machinery > plastidial SUF system > assembly phase > SUF-BCD scaffold complex
